N(7)-methylguanine-tRNA biosynthesis in Glaciimonas immobilis

Class: tRNA modification. Proteins placed by automatic annotation (unreviewed entries).

Member: tRNA (guanine(46)-N(7))-methyltransferase (EC 2.1.1.33). Genes: trmB (HNR39_002211, A0A840RTZ4)
  guanosine(46) in tRNA + S-adenosyl-L-methionine = N(7)-methylguanosine(46) in tRNA + S-adenosyl-L-homocysteine [RHEA:42708]
